Glycolysis in Desulfurobacterium indicum

Class: Carbohydrate degradation. Proteins placed by automatic annotation (unreviewed entries).

Sub-pathway: D-glyceraldehyde 3-phosphate and glycerone phosphate from D-glucose
Step 2 of 4: glucose-6-phosphate isomerase (EC 5.3.1.9). Genes: pgi (BLW93_05035, A0A1R1ML99)
  alpha-D-glucose 6-phosphate = beta-D-fructose 6-phosphate [RHEA:11816]

Sub-pathway: D-glyceraldehyde 3-phosphate from glycerone phosphate
Step 1 of 1: triose-phosphate isomerase (EC 5.3.1.1). Genes: tpiA (BLW93_06735, A0A1R1MK65)
  D-glyceraldehyde 3-phosphate = dihydroxyacetone phosphate [RHEA:18585]

Sub-pathway: pyruvate from D-glyceraldehyde 3-phosphate
Step 2 of 5: phosphoglycerate kinase (EC 2.7.2.3). Genes: pgk (BLW93_01225, A0A1R1MN13)
  (2R)-3-phosphoglycerate + ATP = (2R)-3-phospho-glyceroyl phosphate + ADP [RHEA:14801]
Step 3 of 5: phosphoglycerate mutase (2,3-diphosphoglycerate-dependent) (EC 5.4.2.11); phosphoglycerate mutase (2,3-diphosphoglycerate-independent) (EC 5.4.2.12). Genes: gpmI (BLW93_02475, A0A1R1MM76)
  (2R)-2-phosphoglycerate = (2R)-3-phosphoglycerate [RHEA:15901]
Step 4 of 5: phosphopyruvate hydratase (EC 4.2.1.11). Genes: eno (BLW93_03380, A0A1R1MLP3)
  (2R)-2-phosphoglycerate = phosphoenolpyruvate + H2O [RHEA:10164]
Step 5 of 5: pyruvate kinase (EC 2.7.1.40). Genes: BLW93_04810 (A0A1R1ML83)
  pyruvate + ATP = phosphoenolpyruvate + ADP + H(+) [RHEA:18157]
